L-tryptophan biosynthesis in Thermotomaculum hydrothermale

Class: Amino-acid biosynthesis. Proteins placed by automatic annotation (unreviewed entries).

Sub-pathway: L-tryptophan from chorismate
Step 5 of 5: tryptophan synthase (EC 4.2.1.20). Genes: trpB (TTHT_0162, A0A7R6PDL6)
  (1S,2R)-1-C-(indol-3-yl)glycerol 3-phosphate + L-serine = D-glyceraldehyde 3-phosphate + L-tryptophan + H2O [RHEA:10532]
